# Phosphotransferase system (PTS) - Mycolicibacterium gadium
KEGG pathway mgad02060
Organism: Mycolicibacterium gadium (Prokaryotes > Bacteria > Actinomycetota > Mycolicibacterium)
The steps and any description are KEGG's general ones. This genome's genes are matched to them by orthology.
Class: Environmental Information Processing > Membrane transport

The phosphoenolpyruvate (PEP)-dependent phosphotransferase system (PTS) is a major mechanism used by bacteria for uptake of carbohydrates, particularly hexoses, hexitols, and disaccharides, where the source of energy is from PEP. The PTS consists of two general components, enzyme I (EI) and histidine phosphocarrier protein (HPr), and of membrane-bound sugar specific permeases (enzymes II). Each enzyme II (EII) complex consists of one or two hydrophobic integral membrane domains (domains C and D) and two hydrophilic domains (domains A and B). EII complexes may exist as distinct proteins or as a single multidomain protein. The PTS catalyzes the uptake of carbohydrates and their conversion into their respective phosphoesters during transport. There are four successive phosphoryl transfers in the PTS. Initial autophosphorylation of EI, using PEP as a substrate, is followed by transfer of the phosphoryl group from EI to HPr. EIIA catalyzes the self-phosphoryl transfer from HPr after which the phosphoryl group is transferred to histidine or cysteine residues of EIIB. The sugar is transported through the membrane-bound EIIC and is phosphorylated by the appropriate sugar-specific EIIB.

## Interactions and regulation (reference wiring, genes placed by orthology)
Key: -> activation, -| inhibition, => induced expression, =| repressed expression, --- binding, -+- dissociation, ..> indirect effect, -/- lost interaction, ... state change.
ptsI -> MGAD_44330 [ptsH] (phosphorylation)
MGAD_44330 [ptsH] -> MGAD_20490 [crr]; MGAD_20500 [nagE] (phosphorylation)
MGAD_20490 [crr] is linked to D-Glucose 6-phosphate (relation type not given)
MGAD_20500 [nagE] is linked to N-Acetyl-D-glucosamine 6-phosphate (relation type not given)
MGAD_20490 [crr] is linked to Maltose 6'-phosphate/D-Glucose 6-phosphate (relation type not given)
MGAD_20490 [crr] is linked to Arbutin 6-phosphate/Salicin 6-phosphate/6-Phospho-beta-D-glucosyl-(1,4)-D-glucose (relation type not given)
MGAD_20490 [crr] is linked to N-Acetylmuramic acid 6-phosphate (relation type not given)
MGAD_20490 [crr] is linked to alpha,alpha'-Trehalose 6-phosphate (relation type not given)
MGAD_44330 [ptsH] -> MGAD_44340 [fruA] (phosphorylation)
D-Glucose is linked to MGAD_20490 [crr] (relation type not given)
MGAD_44350 [fruK] is linked to beta-D-Fructose 1,6-bisphosphate (relation type not given)
N-Acetyl-D-glucosamine is linked to MGAD_20500 [nagE] (relation type not given)
Maltose/D-Glucose is linked to MGAD_20490 [crr] (relation type not given)
Arbutin/Salicin/Cellobiose is linked to MGAD_20490 [crr] (relation type not given)
alpha,alpha-Trehalose is linked to MGAD_20490 [crr] (relation type not given)
N-Acetylmuramate is linked to MGAD_20490 [crr] (relation type not given)

## Genes
ptsI (MGAD_44370): phosphoenolpyruvate-protein phosphotransferase [K08483; EC 2.7.3.9]
MGAD_44330: phosphocarrier protein HPr [K02784]
MGAD_20490: PTS glucose transporter subunit IIA [K02777; EC 2.7.1.-]
MGAD_20500: PTS glucose transporter subunit IIBC [K02804; EC 2.7.1.193]
MGAD_44340: PTS lactose transporter subunit IIC [K02770; EC 2.7.1.202]
MGAD_44350: 1-phosphofructokinase [K00882; EC 2.7.1.56]
